# Homologous recombination - Stutzerimonas zhaodongensis
KEGG pathway pzd03440
Organism: Stutzerimonas zhaodongensis (Prokaryotes > Bacteria > other Gammaproteobacteria > Stutzerimonas)
Genes are placed on KEGG's reference pathway by orthology. The organism may not use every step.
Class: Genetic Information Processing > Replication and repair

Homologous recombination (HR) is essential for the accurate repair of DNA double-strand breaks (DSBs), potentially lethal lesions. HR takes place in the late S-G2 phase of the cell cycle and involves the generation of a single-stranded region of DNA, followed by strand invasion, formation of a Holliday junction, DNA synthesis using the intact strand as a template, branch migration and resolution. It is investigated that RecA/Rad51 family proteins play a central role. The breast cancer susceptibility protein Brca2 and the RecQ helicase BLM (Bloom syndrome mutated) are tumor suppressors that maintain genome integrity, at least in part, through HR.

Genes:
recJ (KQ248_11510): single-stranded-DNA-specific exonuclease RecJ [K07462; EC 3.1.-.-]
KQ248_00705: single-stranded DNA-binding protein [K03111]
KQ248_22930: single-stranded DNA-binding protein [K03111]
recF (KQ248_04280): DNA replication/repair protein RecF [K03629]
recO (KQ248_20625): DNA repair protein RecO [K03584]
recR (KQ248_16845): recombination mediator RecR [K06187]
recA (KQ248_19945): recombinase RecA [K03553]
polA (KQ248_03390): DNA polymerase I [K02335; EC 2.7.7.7]
ruvA (KQ248_18955): Holliday junction branch migration protein RuvA [K03550]
ruvB (KQ248_18950): Holliday junction branch migration DNA helicase RuvB [K03551; EC 5.6.2.4]
ruvC (KQ248_18960): crossover junction endodeoxyribonuclease RuvC [K01159; EC 3.1.21.10]
recG (KQ248_03295): ATP-dependent DNA helicase RecG [K03655; EC 5.6.2.4]
recB (KQ248_06180): exodeoxyribonuclease V subunit beta [K03582; EC 3.1.11.5]
recB (KQ248_21770): exodeoxyribonuclease V subunit beta [K03582; EC 3.1.11.5]
recC (KQ248_06175): exodeoxyribonuclease V subunit gamma [K03583; EC 3.1.11.5]
recC (KQ248_21775): exodeoxyribonuclease V subunit gamma [K03583; EC 3.1.11.5]
recD (KQ248_06185): exodeoxyribonuclease V subunit alpha [K03581; EC 3.1.11.5]
recD (KQ248_21765): exodeoxyribonuclease V subunit alpha [K03581; EC 3.1.11.5]
dnaE (KQ248_19725): DNA polymerase III subunit alpha [K02337; EC 2.7.7.7]
dnaN (KQ248_04275): DNA polymerase III subunit beta [K02338; EC 2.7.7.7]
dnaX (KQ248_16855): DNA polymerase III subunit gamma/tau [K02343; EC 2.7.7.7]
holA (KQ248_07755): DNA polymerase III subunit delta [K02340; EC 2.7.7.7]
KQ248_19190: DNA polymerase III subunit delta' [K02341; EC 2.7.7.7]
KQ248_06905: 3'-5' exonuclease [K02342; EC 2.7.7.7]
dnaQ (KQ248_16405): DNA polymerase III subunit epsilon [K02342; EC 2.7.7.7]
KQ248_22270: 3'-5' exonuclease [K02342; EC 2.7.7.7]
KQ248_11195: DNA polymerase III subunit chi [K02339; EC 2.7.7.7]
KQ248_01445: primosomal protein N' [K04066; EC 5.6.2.4]
